Folate biosynthesis in Candidatus Nitrosocaldus islandicus

Genome GCF_002906215.1 (Nitrososphaerota); 3 of 9 orthologous groups present.

- FolE, GTP cyclohydrolase I (COG0302; EC 3.5.4.16): CRG89_RS01330 (WP_197706617.1, 253 aa)
  GTP + H2O = 7,8-dihydroneopterin 3'-triphosphate + formate + H(+)
- NIF3, GTP cyclohydrolase II (COG0327; EC 3.5.4.16): CRG89_RS05220 (WP_231911564.1, 268 aa)
  GTP + H2O = 7,8-dihydroneopterin 3'-triphosphate + formate + H(+)
- FolP, Dihydropteroate synthase (COG0294; EC 2.5.1.15): CRG89_RS08480 (WP_103287810.1, 276 aa)
  (7,8-dihydropterin-6-yl)methyl diphosphate + 4-aminobenzoate = 7,8-dihydropteroate + diphosphate
Not found in this genome: FolE2 (COG1469), PhoA (COG1785), FolB (COG1539), FolK (COG0801), FolC (COG0285), FolA (COG0262)
